Organism: Amborella trichopoda
Source: MapMan bin assignment (PLAZA 5.0)

Genes assigned to this bin (1):
- ATR0751G119

MapMan bin: Protein biosynthesis > ribosome biogenesis > large ribosomal subunit (LSU) > LSU processome > 60S ribosomal subunit cytoplasmic maturation > maturation factor (OLI2)
Identifier: 17.1.2.2.3.6
Parent bin: Protein biosynthesis > ribosome biogenesis > large ribosomal subunit (LSU) > LSU processome > 60S ribosomal subunit cytoplasmic maturation
